Pathway: Biosynthesis of various plant secondary metabolites - Erwinia amylovora ATCC 49946
KEGG pathway eay00999
Organism: Erwinia amylovora ATCC 49946 (Prokaryotes > Bacteria > Enterobacteria > Erwinia)
The steps and any description are KEGG's general ones. This genome's genes are matched to them by orthology.
Class: Metabolism > Biosynthesis of other secondary metabolites

Reactions
L-Methionine => S-Adenosyl-L-methionine. Orthophosphate + Diphosphate + S-Adenosyl-L-methionine <=> ATP + L-Methionine + H2O (R00177, EC 2.5.1.6). Catalysed by S-adenosylmethionine synthetase: metK (EAM_2826).
cis-beta-D-Glucosyl-2-hydroxycinnamate => cis-2-Hydroxycinnamate. cis-beta-D-Glucosyl-2-hydroxycinnamate + H2O <=> cis-2-Hydroxycinnamate + D-Glucose (R04998, EC 3.2.1.21). Catalysed by beta-glucosidase: bglX (EAM_1236).
3-Dehydroshikimate => 3,5-Dehydroshikimate. 3-Dehydroshikimate + NADP+ <=> 3,5-Dehydroshikimate + NADPH + H+ (R12885, EC 1.1.1.25). Catalysed by shikimate dehydrogenase: aroE (EAM_3157).

Compounds on the reference map, across all species
S-Adenosyl-L-methionine; Acetyl-CoA; Oxaloacetate; L-Aspartate; L-Methionine; Phosphoenolpyruvate; L-Tryptophan; L-Phenylalanine; L-Tyrosine; Malonyl-CoA; Anthranilate; Agmatine; p-Coumaroyl-CoA; Chorismate; Prephenate; Caffeoyl-CoA; Geranylgeranyl diphosphate; Feruloyl-CoA; trans-Cinnamate; trans,trans-Farnesyl diphosphate; Indole; Shikimate; Coniferyl alcohol; Squalene; Bergaptol; Xanthotoxol; (S)-2,3-Epoxysqualene; 1-O-Galloyl-beta-D-glucose; 3-(2-Hydroxyphenyl)propanoate; Gallate; Scopolin; Bergapten; Scopoletin; trans-2-Hydroxycinnamate; Xanthotoxin; Isopimpinellin; Dihydrocoumarin; 3-Dehydroshikimate; 5-Hydroxyxanthotoxin; Indoleglycerol phosphate; p-Coumaroylagmatine; Pentagalloylglucose; DIMBOA-glucoside; trans-beta-D-Glucosyl-2-hydroxycinnamate; Nicotianamine; (+)-Pinoresinol; cis-2-Hydroxycinnamate; cis-beta-D-Glucosyl-2-hydroxycinnamate; Coumarin; Zeaxanthin; Dronabinol; Cannabidiol; Gramine; Hordatine A; Hordatine B; Crocetin; Crocin; beta-Amyrin; Echinocystic acid; Ginsenoside Rg1; Quillaic acid; Angelicin; Esculetin; Fraxetin; Marmesin; Psoralen; Scoparone; Umbelliferone; Deoxypodophyllotoxin; Dihydroanhydropodorhizol; Lariciresinol; Matairesinol; Cannabidiolic acid; Podophyllotoxin; 3-Hydroxyindolin-2-one; Indolin-2-one; 2'-Deoxymugineic acid; 3''-Deamino-3''-oxonicotianamine; Mugineic acid; 3-Epihydroxymugineic acid; 3-Epihydroxy-2'-deoxymugineic acid; HBOA; DIBOA; DIBOA-glucoside; Picrocrocin; Safranal; Oleanolic acid; trans-Crocetin (beta-D-glucosyl) (beta-D-gentibiosyl) ester; TRIBOA-glucoside; Isoscopoletin; Osthenol; Demethylsuberosin; Secoisolariciresinol; Feruloylagmatine; (+)-Columbianetin; Crocetin dialdehyde; (3S)-3-Hydroxycyclocitral; Dammarenediol-II; beta-D-Glucosyl crocetin; Bis(beta-D-glucosyl) crocetin; beta-D-Gentiobiosyl crocetin; Cannabigerolate; 3,5,7-Trioxododecanoyl-CoA; 2,4-Dihydroxy-6-pentylbenzoate; (-)-Lariciresinol; (-)-Pinoresinol; (+)-Secoisolariciresinol; Ginsenoside Rb1; Protopanaxadiol; Protopanaxatriol; Ginsenoside Rd; Ginsenoside Rg3; Ginsenoside F2; Ginsenoside F1; beta-Citraurin; Bursehernin; (-)-5'-Demethylyatein; Pluviatolide; 6-Hydroxyferuloyl-CoA; 3-(Aminomethyl)indole; (1H-Indol-3-yl)-N-methylmethanamine; Delta9-Tetrahydrocannabinolate; Sideretin; 2,4-Dihydroxycinnamoyl-CoA; Ginsenoside C-K; (20S)-Ginsenoside Rh2; Ginsenoside Rh1; Bergamottin; Epoxybergamottin; 6',7'-Dihydroxybergamottin; 3,5-Dehydroshikimate; 5,8-Dihydroxypsoralen; 8-Hydroxybergapten; 6,7,8-Trihydroxycoumarin; Quillaic acid 3-O-beta-D-glucuronide; Quillaic acid 3-O-beta-D-galactosyl-1,2-beta-D-glucuronide; Quillaic acid 3-O-beta-D-xylosyl-1,3-(beta-D-galactosyl-1,2)-beta-D-glucuronide; Quillaic acid 3-O-alpha-L-rhamnosyl-1,3-(beta-D-galactosyl-1,2)-beta-D-glucuronide; Quillaic acid 3-O-beta-D-xylosyl-1,3-(beta-D-galactosyl-1,2)-beta-D-glucuronide-28-O-beta-D-fucoside; Quillaic acid 3-O-alpha-L-rhamnosyl-1,3-(beta-D-galactosyl-1,2)-beta-D-glucuronide-28-O-beta-D-fucoside; Quillaic acid 3-O-beta-D-xylosyl-1,3-(beta-D-galactosyl-1,2)-beta-D-glucuronide-28-O-alpha-L-rhamnosyl-1,2-beta-D-fucoside; Quillaic acid 3-O-alpha-L-rhamnosyl-1,3-(beta-D-galactosyl-1,2)-beta-D-glucuronide-28-O-alpha-L-rhamnosyl-1,2-beta-D-fucoside; Quillaic acid 3-O-beta-D-xylosyl-1,3-(beta-D-galactosyl-1,2)-beta-D-glucuronide-28-O-beta-D-xylosyl-1,4-alpha-L-rhamnosyl-1,2-beta-D-fucoside; Quillaic acid 3-O-alpha-L-rhamnosyl-1,3-(beta-D-galactosyl-1,2)-beta-D-glucuronide-28-O-beta-D-xylosyl-1,4-alpha-L-rhamnosyl-1,2-beta-D-fucoside; Quillaic acid 3-O-beta-D-xylosyl-1,3-(beta-D-galactosyl-1,2)-beta-D-glucuronide-28-O-beta-D-xylosyl-1,3-beta-D-xylosyl-1,4-alpha-L-rhamnosyl-1,2-beta-D-fucoside; Quillaic acid 3-O-alpha-L-rhamnosyl-1,3-(beta-D-galactosyl-1,2)-beta-D-glucuronide-28-O-beta-D-xylosyl-1,3-beta-D-xylosyl-1,4-alpha-L-rhamnosyl-1,2-beta-D-fucoside; Quillaic acid 3-O-beta-D-xylosyl-1,3-(beta-D-galactosyl-1,2)-beta-D-glucuronide-28-O-beta-D-apiosyl-1,3-beta-D-xylosyl-1,4-alpha-L-rhamnosyl-1,2-beta-D-fucoside; Quillaic acid 3-O-alpha-L-rhamnosyl-1,3-(beta-D-galactosyl-1,2)-beta-D-glucuronide-28-O-beta-D-apiosyl-1,3-beta-D-xylosyl-1,4-alpha-L-rhamnosyl-1,2-beta-D-fucoside; Quillaic acid 3-O-beta-D-xylosyl-1,3-(beta-D-galactosyl-1,2)-beta-D-glucuronide 28-O-beta-D-apiosyl-1,3-beta-D-xylosyl-1,4-(beta-D-glucosyl-1,3)-alpha-L-rhamnosyl-1,2-(alpha-L-rhamnosyl-1,3)-4-O-acetyl-beta-D-fucoside

Related pathways
Glycolysis / Gluconeogenesis; Citrate cycle (TCA cycle); Cysteine and methionine metabolism; Phenylalanine, tyrosine and tryptophan biosynthesis; Terpenoid backbone biosynthesis
